Organism: Anditalea andensis. Proteins placed by automatic annotation (unreviewed entries).

Sub-pathway: NH(3) and pyruvate from L-alanine
Step 1 of 1: alanine dehydrogenase (EC 1.4.1.1). Genes: EL17_04760 (A0A074L1E1)
  L-alanine + NAD(+) + H2O = pyruvate + NH4(+) + NADH + H(+) [RHEA:18405]

Pathway: L-alanine degradation via dehydrogenase pathway (amino-acid degradation) in Anditalea andensis.
